Pinene, camphor and geraniol degradation - Flavobacterium johnsoniae UW101
KEGG pathway fjo00907
Organism: Flavobacterium johnsoniae UW101 (Prokaryotes > Bacteria > Bacteroidota > Flavobacterium)
Derived from the reference map by orthology, which does not show that the pathway is active here.
Class: Metabolism > Metabolism of terpenoids and polyketides

## Reactions
  3-Hydroxy-3-(4-methylpent-3-en-1-yl)glutaryl-CoA => 7-Methyl-3-oxo-6-octenoyl-CoA. 3-Hydroxy-3-(4-methylpent-3-en-1-yl)glutaryl-CoA <=> 7-Methyl-3-oxo-6-octenoyl-CoA + Acetate (R08090, EC 4.1.3.4). Catalysed by hydroxymethylglutaryl-CoA lyase: Fjoh_2213.
  7-Methyl-3-oxo-6-octenoyl-CoA => 5-Methylhex-4-enoyl-CoA. 7-Methyl-3-oxo-6-octenoyl-CoA + CoA <=> 5-Methylhex-4-enoyl-CoA + Acetyl-CoA (R08091, EC 2.3.1.16). Catalysed by acetyl-CoA acyltransferase: Fjoh_4755.
  5-Methyl-3-oxo-4-hexenoyl-CoA => 3-Methylcrotonyl-CoA. 5-Methyl-3-oxo-4-hexenoyl-CoA + CoA <=> 3-Methylcrotonyl-CoA + Acetyl-CoA (R08095, EC 2.3.1.16). Catalysed by acetyl-CoA acyltransferase: Fjoh_4755.
